# Taste transduction - Mus caroli (Ryukyu mouse)
KEGG pathway mcal04742
Organism: Mus caroli (Ryukyu mouse) (Eukaryotes > Animals > Mammals > Rodents)
The steps and any description are KEGG's general ones. This genome's genes are matched to them by orthology.
Class: Organismal Systems > Sensory system

Five basic tastes are recognized by humans and most other animals - bitter, sweet, sour, salty and umami. In vertebrates, taste stimuli are detected by taste receptor cells (TRCs). At least three distinct cell types are found in mammalian taste buds : type I cells, type II cells, and type III cells. Type I cells express epithelial sodium channel (ENaC) and are considered to be the major mediator of perception of low salt. In type II cells, transduction of bitter, sweet and umami is mediated by a canonical PLC-beta/IP3-signaling cascade, which culminates in the opening of the TRPM5 ion channel. This produces a depolarization that may allow CALMH1 channels to open and release ATP, which serves as a neurotransmitter to activate closely associated nerve afferents expressing P2X2, P2X3 receptors and adjacent type III cells expressing P2Y4 receptors. Type II taste cells also secrete acetylcholine (ACh) that appears to stimulate muscarinic receptors, specifically M3, on the same or neighboring Type II cells. This muscarinic feedback augments taste-evoked release of ATP. In type III cells, sour taste is initiated when protons enter through apically located proton-selective ion channels: polycystic kidney disease 2-like 1 protein (PKD2L1) and polycystic kidney disease 1-like 3 protein (PKD1L3) channels. Weak acids may also activate sour cells by penetrating the cell membrane and leading to closure of resting K+ channels and membrane depolarization. Further, voltage-gated Ca2+ channels are activated and release vesicular serotonin (5-HT), norepinephrine (NE) and gamma-aminobutyric acid (GABA). 5-HT and GABA provide negative paracrine feedback onto receptor cells by activating 5-HT1A and GABAA, GABAB receptors, respectively. 5-HT also functions as a transmitter between presynaptic cells and the sensory afferent.

Interactions and regulation (reference wiring, genes placed by orthology)
* Key: -> activation, -| inhibition, => induced expression, =| repressed expression, --- binding, -+- dissociation, ..> indirect effect, -/- lost interaction, ... state change.
* Saccharin sodium anhydrous/Acesulfame potassium (NF)/Cyclamate -> the complex of Tas1r3 + Tas1r2
* the complex of Tas1r3 + Tas1r2 -> Gnat3/Gnb3/Gng13
* Gnat3/Gnb3/Gng13 -> Plcb3 group (Plcb3, Plcb2, Plcb4, Plcb1); Pde1a/Pde1c/Pde1b
* Plcb3 group -> D-myo-Inositol 1,4,5-trisphosphate
* D-myo-Inositol 1,4,5-trisphosphate -> Itpr3
* Sucrose/D-Fructose/D-Glucose -> the complex of Tas1r3 + Tas1r2
* D-Phenylalanine/D-Alanine/D-Serine -> the complex of Tas1r3 + Tas1r2
* Adcy4/Adcy6/Adcy8 -> 3',5'-Cyclic AMP
* 3',5'-Cyclic AMP -> Prkacb/Prkaca
* Tas1r2 --- Tas1r3
* Calcium cation -> Trpm5
* Scn2a/Scn3a/Scn9a -> Calhm1
* GMP -> Grm1/Grm4; Tas1r3
* Tas1r3 -> Gnat3/Gnb3/Gng13
* IMP -> Grm1/Grm4; Tas1r3
* L-Glutamate -> Grm1/Grm4; Tas1r3
* Acetylcholine -> Chrm3
* Chrm3 -> Calhm1 (indirect effect)
* ATP -> P2rx2; P2rx3; P2ry1; P2ry4
* Hydrochloric acid -> Pkd2l1
* Citrate -> Pkd2l1
* (S)-Malate -> Pkd2l1
* 4-Aminobutanoate -> Gabbr1/Gabbr2; Gabra3 group (Gabra3, Gabra4, Gabra2, Gabra5, Gabra6, Gabra1)
* Serotonin -> Htr1d group (Htr1d, Htr1b, Htr1a, Htr1f)
* Serotonin -> Htr3a/Htr3b (binding/association)

Genes
* Entpd2 (110287444): ectonucleoside triphosphate diphosphohydrolase 2 [K01509; EC 3.6.1.-]
* Chrm3 (110308311): muscarinic acetylcholine receptor M3 [K04131]
* Htr1d (110293220): 5-hydroxytryptamine receptor 1D [K04153]
* Htr1b (110302239): 5-hydroxytryptamine receptor 1B [K04153]
* Htr1a (110308360): 5-hydroxytryptamine receptor 1A [K04153]
* Htr1f (110311770): 5-hydroxytryptamine receptor 1F [K04153]
* P2ry1 (110291425): P2Y purinoceptor 1 [K04270]
* P2ry4 (110286787): P2Y purinoceptor 4 [K04271]
* Cacna1a (110299941): voltage-dependent P/Q-type calcium channel subunit alpha-1A isoform X1 [K04344]
* Prkacb (110290795): cAMP-dependent protein kinase catalytic subunit beta isoform X2 [K04345; EC 2.7.11.11]
* Prkaca (110300173): cAMP-dependent protein kinase catalytic subunit alpha isoform X1 [K04345; EC 2.7.11.11]
* Gng13 (110283696): guanine nucleotide-binding protein G(I)/G(S)/G(O) subunit gamma-13 [K04547]
* Grm1 (110303088): metabotropic glutamate receptor 1 isoform X1 [K04603]
* Grm4 (110312487): metabotropic glutamate receptor 4 [K04607]
* Gabbr1 (110284231): gamma-aminobutyric acid type B receptor subunit 1 [K04615]
* Gabbr2 (110292406): gamma-aminobutyric acid type B receptor subunit 2 [K04615]
* Tas1r2 (110293519): taste receptor type 1 member 2 [K04625]
* Tas1r3 (110293242): taste receptor type 1 member 3 [K04626]
* Htr3a (110301984): 5-hydroxytryptamine receptor 3 [K04819]
* Htr3b (110302501): 5-hydroxytryptamine receptor 3 [K04819]
* Scnn1a (110295803): amiloride-sensitive sodium channel subunit alpha [K04824]
* Scnn1b (110298060): amiloride-sensitive sodium channel subunit beta [K04825]
* Scnn1g (110299034): amiloride-sensitive sodium channel subunit gamma [K04827]
* Asic2 (110305188): acid-sensing ion channel 2 [K04828]
* Scn2a (110289695): voltage-gated sodium channel type II alpha [K04834]
* Scn3a (110289678): voltage-gated sodium channel type III alpha [K04836]
* Scn9a (110308221): voltage-gated sodium channel type IX alpha [K04841]
* Cacna1c (110295755): voltage-dependent calcium channel L type alpha-1C [K04850]
* Kcnk5 (110309639): potassium channel subfamily K member 5 [K04916]
* Hcn4 (110301840): potassium/sodium hyperpolarization-activated cyclic nucleotide-gated channel 4 [K04957]
* Itpr3 (110312193): inositol 1,4,5-trisphosphate receptor type 3 [K04960]
* Trpm5 (110298388): transient receptor potential cation channel subfamily M member 5 [K04980]
* Pkd2l1 (110285656): polycystin 2L1 [K04990]
* Gabra3 (110286498): gamma-aminobutyric acid receptor subunit alpha [K05175]
* Gabra4 (110294511): gamma-aminobutyric acid receptor subunit alpha [K05175]
* Gabra2 (110294696): gamma-aminobutyric acid receptor subunit alpha [K05175]
* Gabra5 (110298116): gamma-aminobutyric acid receptor subunit alpha [K05175]
* Gabra6 (110304957): gamma-aminobutyric acid receptor subunit alpha [K05175]
* Gabra1 (110305133): gamma-aminobutyric acid receptor subunit alpha [K05175]
* P2rx2 (110294404): P2X purinoceptor 2 isoform X1 [K05216]
* P2rx3 (110311997): P2X purinoceptor 3 [K05217]
* Plcb3 (110285320): 1-phosphatidylinositol 4,5-bisphosphate phosphodiesterase beta-3 isoform X1 [K05858; EC 3.1.4.11]
* Plcb2 (110286326): 1-phosphatidylinositol 4,5-bisphosphate phosphodiesterase beta-2 [K05858; EC 3.1.4.11]
* Plcb4 (110290514): 1-phosphatidylinositol 4,5-bisphosphate phosphodiesterase beta-4 isoform X1 [K05858; EC 3.1.4.11]
* Plcb1 (110308867): 1-phosphatidylinositol 4,5-bisphosphate phosphodiesterase beta-1 isoform X2 [K05858; EC 3.1.4.11]
* Gnb3 (110295995): guanine nucleotide-binding protein G(I)/G(S)/G(T) subunit beta-3 [K07825]
* Adcy4 (110309267): adenylate cyclase type 4 [K08044; EC 4.6.1.1]
* Adcy6 (110310126): adenylate cyclase type 6 isoform X5 [K08046; EC 4.6.1.1]
* Adcy8 (110310371): adenylate cyclase type 8 isoform X1 [K08048; EC 4.6.1.1]
* 110295826: taste receptor type 2 member 140-like [K08474]
* 110297090: taste receptor type 2 member 114 [K08474]
* Pde1a (110285248): calcium/calmodulin-dependent 3',5'-cyclic nucleotide phosphodiesterase 1A isoform X2 [K13755; EC 3.1.4.17]
* Pde1c (110295911): calcium/calmodulin-dependent 3',5'-cyclic nucleotide phosphodiesterase 1C isoform X4 [K13755; EC 3.1.4.17]
* Pde1b (110310430): calcium/calmodulin-dependent 3',5'-cyclic nucleotide phosphodiesterase 1B isoform X1 [K13755; EC 3.1.4.17]
* Gnat3 (110294456): guanine nucleotide-binding protein G(t) subunit alpha 3 [K19729]
* Calhm1 (110285206): calcium homeostasis modulator protein 1 [K19738]
